Organism: Equus caballus

Receptors in cell-cell communication lists:
1. LAIR1: listed by ConnectomeDB2025; inferred from the human pair; PMID 34260887
2. PILRA: listed by ConnectomeDB2025; inferred from the human pair; PMID 22396535

Ligand: COLEC12